Organism: Mus musculus (translated from human by orthology)

Regulation collected from pathway and interaction resources:
- Calm1 (Calmodulin-1) activates [this gene product] [TRIP; PMID 15590641]
- Csnk1e acts on [this gene product] [ELM, PhosphoSite, iPTMnet; PMID 25231975]
- Prkca activates [this gene product] [PhosphoSite, SIGNOR, iPTMnet; PMID 15590641]
- Phosphorylation at Ser1144 by Prkca [SIGNOR; PMID 15590641]
- Phosphorylation at Ser1151 by Prkca [SIGNOR; PMID 15590641]
- Binding partners, no direction known: [this gene product] [HINT, HPRD; PMID 15550671, 29211723, 29217581, 29463718, 38750366]

Target: Trpm4
Identifier: Q7TN37
Protein name: Transient receptor potential cation channel subfamily M member 4